MapMan bin: Protein biosynthesis > translation initiation > Pre-Initiation Complex (PIC) module > eIF1 PIC assembly factor activity > assembly factor (eIF1A)
Species: Carpinus fangiana
Database: MapMan bin assignment (PLAZA 5.0)
Identifier: 17.4.1.1.2
Parent bin: Protein biosynthesis > translation initiation > Pre-Initiation Complex (PIC) module > eIF1 PIC assembly factor activity

Genes assigned to this bin (3):
- Cfa003844
- Cfa014288
- Cfa023497
